Protein translocation > chloroplast > outer envelope TOC translocation system > preprotein receptor (Toc64-III)
Cenchrus purpureus, MapMan bin assignment (PLAZA 5.0)

Identifier: 23.1.2.4
Parent bin: Protein translocation > chloroplast > outer envelope TOC translocation system

Genes assigned to this bin (1):
- GWHGAORA051271
